Glycerol degradation via glycerol kinase pathway in Zeaxanthinibacter enoshimensis

Class: Polyol metabolism. Proteins placed by automatic annotation (unreviewed entries).

Sub-pathway: sn-glycerol 3-phosphate from glycerol
Step 1 of 1: glycerol kinase (EC 2.7.1.30). Genes: glpK (CLV82_0685, A0A4R6TV90)
  glycerol + ATP = sn-glycerol 3-phosphate + ADP + H(+) [RHEA:21644]
